ecYeastGEM_batch (ecModels, model): Galactose metabolism
Organism: Saccharomyces cerevisiae S288C
54 reactions and 22 genes.

reaction | equation | compartment | EC | gene rule | PMID
alpha-glucosidase (arm) | H2O + maltose → pmet_r_0198 | cytoplasm | - | MAL32 or IMA1 or MAL12 or IMA3 or IMA5 or IMA4 | -
alpha-glucosidase (No1) | pmet_r_0198 + 2.17354e-07 prot_P38158 → 2 D-glucose | cytoplasm | - | MAL32 | -
hexokinase (D-glucose:ATP) (arm) | ATP + D-glucose → pmet_r_0534 | cytoplasm | - | NGK1 or GLK1 or HXK1 or HXK2 or EMI2 | -
hexokinase (D-glucose:ATP) (No1) | 0.00016633 prot_Q06204 + pmet_r_0534 → ADP + D-glucose 6-phosphate + H+ | cytoplasm | - | NGK1 | -
phosphoglucomutase (arm) | D-glucose 6-phosphate → pmet_r_0888 | cytoplasm | - | PGM2 or PGM1 | -
phosphoglucomutase (No1) | pmet_r_0888 + 1.292e-06 prot_P37012 → D-glucose 1-phosphate | cytoplasm | - | PGM2 | -
UTP-glucose-1-phosphate uridylyltransferase (arm) | D-glucose 1-phosphate + H+ + UTP → pmet_r_1084 | cytoplasm | - | YHL012W or UGP1 | -
UTP-glucose-1-phosphate uridylyltransferase (No1) | pmet_r_1084 + 2.9728e-06 prot_P38709 → diphosphate + UDP-D-glucose | cytoplasm | - | YHL012W | -
UDPglucose 4-epimerase (No1) | UDP-D-glucose + 6.8083e-06 prot_P04397 → UDP-D-galactose | cytoplasm | - | GAL10 | -
UDPglucose 4-epimerase (reversible) (No1) | UDP-D-galactose + 6.8083e-06 prot_P04397 → UDP-D-glucose | cytoplasm | - | GAL10 | -
UDPglucose--hexose-1-phosphate uridylyltransferase (No1) | alpha-D-galactose 1-phosphate + UDP-D-glucose + 7.716e-06 prot_P08431 → D-glucose 1-phosphate + UDP-D-galactose | cytoplasm | - | GAL7 | -
phosphoglucomutase (reversible) (arm) | D-glucose 1-phosphate → pmet_r_0888_REV | cytoplasm | - | PGM2 or PGM1 | -
phosphoglucomutase (reversible) (No1) | 1.292e-06 prot_P37012 + pmet_r_0888_REV → D-glucose 6-phosphate | cytoplasm | - | PGM2 | -
phosphoglucomutase (reversible) (No2) | 1.292e-06 prot_P33401 + pmet_r_0888_REV → D-glucose 6-phosphate | cytoplasm | - | PGM1 | -
UDPglucose--hexose-1-phosphate uridylyltransferase (reversible) (No1) | D-glucose 1-phosphate + UDP-D-galactose + 7.716e-06 prot_P08431 → alpha-D-galactose 1-phosphate + UDP-D-glucose | cytoplasm | - | GAL7 | -
galactose-1-phosphate uridylyltransferase (No1) | alpha-D-galactose 1-phosphate + H+ + UTP + 7.716e-06 prot_P08431 → diphosphate + UDP-D-galactose | cytoplasm | - | GAL7 | -
UTP-glucose-1-phosphate uridylyltransferase (reversible) (arm) | diphosphate + UDP-D-glucose → pmet_r_1084_REV | cytoplasm | - | YHL012W or UGP1 | -
UTP-glucose-1-phosphate uridylyltransferase (reversible) (No1) | 4.3745e-05 prot_P38709 + pmet_r_1084_REV → D-glucose 1-phosphate + H+ + UTP | cytoplasm | - | YHL012W | -
UTP-glucose-1-phosphate uridylyltransferase (reversible) (No2) | 1.0288e-05 prot_P32861 + pmet_r_1084_REV → D-glucose 1-phosphate + H+ + UTP | cytoplasm | - | UGP1 | -
UTP-glucose-1-phosphate uridylyltransferase (No2) | pmet_r_1084 + 1.0288e-05 prot_P32861 → diphosphate + UDP-D-glucose | cytoplasm | - | UGP1 | -
phosphoglucomutase (No2) | pmet_r_0888 + 1.292e-06 prot_P33401 → D-glucose 1-phosphate | cytoplasm | - | PGM1 | -
hexokinase (D-glucose:ATP) (No2) | pmet_r_0534 + 1.0138e-06 prot_P17709 → ADP + D-glucose 6-phosphate + H+ | cytoplasm | - | GLK1 | -
hexokinase (D-glucose:ATP) (No3) | 1.0138e-06 prot_P04806 + pmet_r_0534 → ADP + D-glucose 6-phosphate + H+ | cytoplasm | - | HXK1 | -
hexokinase (D-glucose:ATP) (No4) | 2.1924e-06 prot_P04807 + pmet_r_0534 → ADP + D-glucose 6-phosphate + H+ | cytoplasm | - | HXK2 | -
hexokinase (D-glucose:ATP) (No5) | pmet_r_0534 + 1.8618e-07 prot_Q04409 → ADP + D-glucose 6-phosphate + H+ | cytoplasm | - | EMI2 | -
alpha-glucosidase (No2) | pmet_r_0198 + 2.17354e-07 prot_P53051 → 2 D-glucose | cytoplasm | - | IMA1 | -
alpha-glucosidase (No3) | pmet_r_0198 + 2.17354e-07 prot_P53341 → 2 D-glucose | cytoplasm | - | MAL12 | -
alpha-glucosidase (No4) | pmet_r_0198 + 2.17354e-07 prot_P0CW40 → 2 D-glucose | cytoplasm | - | IMA3 | -
alpha-glucosidase (No5) | pmet_r_0198 + 2.17354e-07 prot_P40884 → 2 D-glucose | cytoplasm | - | IMA5 | -
alpha-glucosidase (No6) | pmet_r_0198 + 2.17354e-07 prot_P0CW41 → 2 D-glucose | cytoplasm | - | IMA4 | -
galactokinase (No1) | ATP + D-galactose + 1.2456e-05 prot_P04385 → ADP + alpha-D-galactose 1-phosphate + H+ | cytoplasm | - | GAL1 | -
hexokinase (D-fructose:ATP) (arm) | ATP + D-fructose → pmet_r_0533 | cytoplasm | - | NGK1 or HXK1 or HXK2 | -
hexokinase (D-fructose:ATP) (No1) | pmet_r_0533 + 4.4587e-06 prot_Q06204 → ADP + D-fructose 6-phosphate + H+ | cytoplasm | - | NGK1 | -
phosphofructokinase (arm) | ATP + D-fructose 6-phosphate → pmet_r_0886 | cytoplasm | - | PFK2 or (PFK1 and PFK2) | -
phosphofructokinase (No1) | pmet_r_0886 + 7.7809e-07 prot_P16862 → ADP + D-fructose 1,6-bisphosphate + H+ | cytoplasm | - | PFK2 | -
phosphofructokinase (No2) | pmet_r_0886 + 4.3268e-07 prot_P16862 + 4.3268e-07 prot_P16861 → ADP + D-fructose 1,6-bisphosphate + H+ | cytoplasm | - | PFK1 and PFK2 | -
hexokinase (D-fructose:ATP) (No2) | pmet_r_0533 + 1.0138e-06 prot_P04806 → ADP + D-fructose 6-phosphate + H+ | cytoplasm | - | HXK1 | -
hexokinase (D-fructose:ATP) (No3) | pmet_r_0533 + 2.1924e-06 prot_P04807 → ADP + D-fructose 6-phosphate + H+ | cytoplasm | - | HXK2 | -
hexokinase (D-mannose:ATP) (arm) | ATP + D-mannose → pmet_r_0535 | cytoplasm | - | NGK1 or HXK1 or HXK2 | -
hexokinase (D-mannose:ATP) (No1) | 4.4587e-06 prot_Q06204 + pmet_r_0535 → ADP + D-mannose 6-phosphate + H+ | cytoplasm | - | NGK1 | -
hexokinase (D-mannose:ATP) (No2) | 1.0138e-06 prot_P04806 + pmet_r_0535 → ADP + D-mannose 6-phosphate + H+ | cytoplasm | - | HXK1 | -
hexokinase (D-mannose:ATP) (No3) | 2.1924e-06 prot_P04807 + pmet_r_0535 → ADP + D-mannose 6-phosphate + H+ | cytoplasm | - | HXK2 | -
phosphofructokinase (s7p) (arm) | ATP + sedoheptulose 7-phosphate → pmet_r_0887 | cytoplasm | - | PFK2 or (PFK1 and PFK2) | -
phosphofructokinase (s7p) (No1) | 7.7809e-07 prot_P16862 + pmet_r_0887 → ADP + H+ + sedoheptulose 1,7-bisphosphate | cytoplasm | - | PFK2 | -
phosphofructokinase (s7p) (No2) | 4.3268e-07 prot_P16862 + 4.3268e-07 prot_P16861 + pmet_r_0887 → ADP + H+ + sedoheptulose 1,7-bisphosphate | cytoplasm | - | PFK1 and PFK2 | -
sucrose hydrolyzing enxyme (No1) | H2O [extracellular] + sucrose [extracellular] + 8.0985e-08 prot_P00724 [cytoplasm] → D-fructose [extracellular] + D-glucose [extracellular] | several | - | SUC2 | -
phosphopentomutase (arm) | alpha-D-ribose 1-phosphate(2-) → pmet_r_0907 | cytoplasm | - | PGM1 or PGM2 or PRM15 | -
phosphopentomutase (No1) | 1.292e-06 prot_P33401 + pmet_r_0907 → ribose-5-phosphate | cytoplasm | - | PGM1 | -
phosphopentomutase (reversible) (arm) | ribose-5-phosphate → pmet_r_0907_REV | cytoplasm | - | PGM1 or PGM2 or PRM15 | -
phosphopentomutase (reversible) (No1) | 1.292e-06 prot_P33401 + pmet_r_0907_REV → alpha-D-ribose 1-phosphate(2-) | cytoplasm | - | PGM1 | -
phosphopentomutase (reversible) (No2) | 1.292e-06 prot_P37012 + pmet_r_0907_REV → alpha-D-ribose 1-phosphate(2-) | cytoplasm | - | PGM2 | -
phosphopentomutase (reversible) (No3) | 1.6057e-06 prot_Q03262 + pmet_r_0907_REV → alpha-D-ribose 1-phosphate(2-) | cytoplasm | - | PRM15 | -
phosphopentomutase (No2) | 1.292e-06 prot_P37012 + pmet_r_0907 → ribose-5-phosphate | cytoplasm | - | PGM2 | -
phosphopentomutase (No3) | pmet_r_0907 + 1.6057e-06 prot_Q03262 → ribose-5-phosphate | cytoplasm | - | PRM15 | -

Genes: MAL32, IMA1, MAL12, IMA3, IMA5, IMA4, GAL1, GAL7, NGK1, HXK1, HXK2, GLK1, EMI2, PFK2, PFK1, PGM2, PGM1, PRM15, SUC2, GAL10, YHL012W, UGP1